Pathway: Sulfur metabolism - Flavobacterium oreochromis
KEGG pathway foe00920
Organism: Flavobacterium oreochromis (Prokaryotes > Bacteria > Bacteroidota > Flavobacterium)
Derived from the reference map by orthology, which does not show that the pathway is active here.
Class: Metabolism > Energy metabolism

Sulfur is an essential element for life and the metabolism of organic sulfur compounds plays an important role in the global sulfur cycle. Sulfur occurs in various oxidation states ranging from +6 in sulfate to -2 in sulfide (H2S). Sulfate reduction can occur in both an energy consuming assimilatory pathway and an energy producing dissimilatory pathway. The assimilatory pathway, which is found in a wide range of organisms, produces reduced sulfur compounds for the biosynthesis of S-containing amino acids and does not lead to direct excretion of sulfide. In the dissimilatory pathway, which is restricted to obligatory anaerobic bacterial and archaeal lineages, sulfate (or sulfur) is the terminal electron acceptor of the respiratory chain producing large quantities of inorganic sulfide. Both pathways start from the activation of sulfate by reaction with ATP to form adenylyl sulfate (APS). In the assimilatory pathway APS is converted to 3'-phosphoadenylyl sulfate (PAPS) and then reduced to sulfite, and sulfite is further reduced to sulfide by the assimilatory sulfite reductase. In the dissimilatory pathway APS is directly reduced to sulfite, and sulfite is further reduced to sulfide by the dissimilatory sulfite reductase. The capacity for oxidation of sulfur is quite widespread among bacteria and archaea, comprising phototrophs and chemolithoautotrophs. The SOX (sulfur-oxidation) system is a well-known sulfur oxidation pathway and is found in both photosynthetic and non-photosynthetic sulfur-oxidizing bacteria. Green sulfur bacteria and purple sulfur bacteria carry out anoxygenic photosynthesis with reduced sulfur compounds such as sulfide and elemental sulfur, as well as thiosulfate (in some species with the SOX system), as the electron donor for photoautotrophic growth. In some chemolithoautotrophic sulfur oxidizers (such as Thiobacillus denitrificans), it has been suggested that dissimilatory sulfur reduction enzymes operate in the reverse direction, forming a sulfur oxidation pathway from sulfite to APS and then to sulfate.

Assimilatory sulfate reduction, sulfate => H2S (module M00176, partly present):
1. Sulfate <=> Adenylyl sulfate. ATP + Sulfate <=> Diphosphate + Adenylyl sulfate (R00529, EC 2.7.7.4). Catalysed by sulfate adenylyltransferase subunit 1: JJC03_02035; sulfate adenylyltransferase subunit 2: JJC03_02040.
2. Adenylyl sulfate => 3'-Phosphoadenylyl sulfate. Reaction R00509. No gene is listed for this step.
3. 3'-Phosphoadenylyl sulfate => Sulfite. Thioredoxin + 3'-Phosphoadenylyl sulfate <=> Thioredoxin disulfide + Sulfite + Adenosine 3',5'-bisphosphate (R02021, EC 1.8.4.8). Catalysed by phosphoadenosine phosphosulfate reductase: JJC03_02045.
4. Sulfite <=> Hydrogen sulfide. Hydrogen sulfide + 3 NADP+ + 3 H2O <=> Sulfite + 3 NADPH + 3 H+ (R00858, EC 1.8.1.2). Catalysed by sulfite reductase (NADPH) flavoprotein alpha-component: JJC03_00255, JJC03_02010; sulfite reductase (NADPH) hemoprotein beta-component: JJC03_02005.

Further reactions:
L-Serine => O-Acetyl-L-serine. L-Serine + Acetyl-CoA <=> O-Acetyl-L-serine + CoA (R00586, EC 2.3.1.30). Catalysed by serine O-acetyltransferase: JJC03_00435, JJC03_02030.
O-Succinyl-L-homoserine + Hydrogen sulfide => Succinate + L-Homocysteine. O-Succinyl-L-homoserine + Hydrogen sulfide <=> L-Homocysteine + Succinate (R01288, EC 2.5.1.48). Catalysed by cystathionine gamma-synthase: JJC03_02090.
